Organism: Schrenkiella parvula
Source: MapMan bin assignment (PLAZA 5.0)

Genes assigned to this bin (29):
Sp4g21290 Sp2g23610 Sp4g13960 Sp7g33850 Sp7g33110 Sp2g30480 Sp2g02620 Sp1g16870 Sp6g37950 Sp6g04200 Sp6g08040 Sp7g20130 Sp5g29860 Sp4g24130 Sp3g08980 Sp5g31150 Sp7g21580 Sp6g31460 Sp7g37500 SpUn0281_0010 Sp4g18140 Sp5g05060 Sp3g18420 Sp6g25050 Sp6g24960
Sp3g30640 Sp5g10420 Sp1g37540 Sp6g31120

MapMan bin: Protein modification > phosphorylation > CAMK protein kinase superfamily > protein kinase (CDPK)
Identifier: 18.4.5.4
Parent bin: Protein modification > phosphorylation > CAMK protein kinase superfamily
